Oxidative phosphorylation in Pseudogulbenkiania ferrooxidans 2002

Class: Energy metabolism. Proteins placed by automatic annotation (unreviewed entries).

Member: cytochrome-c oxidase (EC 7.1.1.9). Genes: FuraDRAFT_0084 (B9YY99), FuraDRAFT_1091 (B9Z156), FuraDRAFT_3186 (B9Z750)
  4 Fe(II)-[cytochrome c] + O2 + 8 H(+)(in) = 4 Fe(III)-[cytochrome c] + 2 H2O + 4 H(+)(out) [RHEA:11436]
Other members. Genes: FuraDRAFT_1094 (B9Z159)
